Triacylglycerol biosynthesis in Exidia glandulosa HHB12029

Class: Glycerolipid metabolism. Proteins placed by automatic annotation (unreviewed entries).

Member: diacylglycerol O-acyltransferase (EC 2.3.1.20). Genes: EXIGLDRAFT_733353 (A0A165KJK5)
  an acyl-CoA + a 1,2-diacyl-sn-glycerol = a triacyl-sn-glycerol + CoA [RHEA:10868]
